Organism: Aquilegia coerulea
Source: PlantRegMap
Method: promoter scan with the factor's binding motif, no further support

Genes with the motif in their promoter (1655):
Aqcoe0011s0001, Aqcoe0014s0002, Aqcoe0016s0003, Aqcoe0016s0007, Aqcoe0017s0005, Aqcoe0017s0008, Aqcoe0017s0012, Aqcoe0017s0013, Aqcoe0041s0004, Aqcoe0041s0005, Aqcoe0086s0005, Aqcoe0088s0003, Aqcoe0112s0001, Aqcoe0115s0001, Aqcoe0158s0001, Aqcoe0216s0001, Aqcoe0370s0001, Aqcoe1062s0001, Aqcoe1861s0001, Aqcoe1986s0001, Aqcoe1G000400, Aqcoe1G001400, Aqcoe1G002000, Aqcoe1G002300, Aqcoe1G002500,
Aqcoe1G002600, Aqcoe1G002900, Aqcoe1G003100, Aqcoe1G006900, Aqcoe1G007600, Aqcoe1G011500, Aqcoe1G011900, Aqcoe1G013100, Aqcoe1G013800, Aqcoe1G024100, Aqcoe1G024400, Aqcoe1G026700, Aqcoe1G028100, Aqcoe1G028500, Aqcoe1G029000, Aqcoe1G032000, Aqcoe1G036200, Aqcoe1G038400, Aqcoe1G041600, Aqcoe1G041700, Aqcoe1G049600, Aqcoe1G050800, Aqcoe1G054800, Aqcoe1G055300, Aqcoe1G058200,
Aqcoe1G058300, Aqcoe1G058800, Aqcoe1G059000, Aqcoe1G059500, Aqcoe1G059600, Aqcoe1G061600, Aqcoe1G062100, Aqcoe1G064100, Aqcoe1G065900, Aqcoe1G070600, Aqcoe1G072600, Aqcoe1G073600, Aqcoe1G074700, Aqcoe1G075600, Aqcoe1G077700, Aqcoe1G077800, Aqcoe1G081000, Aqcoe1G081900, Aqcoe1G085700, Aqcoe1G086700, Aqcoe1G091400, Aqcoe1G094700, Aqcoe1G100600, Aqcoe1G101500, Aqcoe1G103700,
Aqcoe1G108300, Aqcoe1G109000, Aqcoe1G109100, Aqcoe1G111800, Aqcoe1G113900, Aqcoe1G115000, Aqcoe1G115200, Aqcoe1G115800, Aqcoe1G121800, Aqcoe1G128300, Aqcoe1G130000, Aqcoe1G130100, Aqcoe1G138300, Aqcoe1G138400, Aqcoe1G138900, Aqcoe1G141600, Aqcoe1G142300, Aqcoe1G142600, Aqcoe1G145600, Aqcoe1G146200, Aqcoe1G151500, Aqcoe1G155300, Aqcoe1G155700, Aqcoe1G155900, Aqcoe1G156100,
Aqcoe1G156200, Aqcoe1G157200, Aqcoe1G161000, Aqcoe1G166600, Aqcoe1G166700, Aqcoe1G168600, Aqcoe1G170500, Aqcoe1G171100, Aqcoe1G172400, Aqcoe1G173200, Aqcoe1G174200, Aqcoe1G174900, Aqcoe1G176100, Aqcoe1G177200, Aqcoe1G179100, Aqcoe1G179600, Aqcoe1G180300, Aqcoe1G183000, Aqcoe1G184500, Aqcoe1G187300, Aqcoe1G187400, Aqcoe1G189400, Aqcoe1G194200, Aqcoe1G196200, Aqcoe1G196800,
Aqcoe1G198300, Aqcoe1G201000, Aqcoe1G203300, Aqcoe1G203500, Aqcoe1G203600, Aqcoe1G205200, Aqcoe1G205300, Aqcoe1G205400, Aqcoe1G208200, Aqcoe1G210900, Aqcoe1G211400, Aqcoe1G211700, Aqcoe1G213100, Aqcoe1G214900, Aqcoe1G216600, Aqcoe1G218800, Aqcoe1G219900, Aqcoe1G220300, Aqcoe1G222200, Aqcoe1G225500, Aqcoe1G226300, Aqcoe1G232900, Aqcoe1G234200, Aqcoe1G236900, Aqcoe1G238400,
Aqcoe1G238700, Aqcoe1G241100, Aqcoe1G243400, Aqcoe1G245400, Aqcoe1G246700, Aqcoe1G246900, Aqcoe1G254200, Aqcoe1G261400, Aqcoe1G265500, Aqcoe1G266800, Aqcoe1G267000, Aqcoe1G268000, Aqcoe1G272100, Aqcoe1G273600, Aqcoe1G276100, Aqcoe1G282700, Aqcoe1G287700, Aqcoe1G288000, Aqcoe1G289500, Aqcoe1G291500, Aqcoe1G291700, Aqcoe1G292400, Aqcoe1G294300, Aqcoe1G296100, Aqcoe1G297900,
Aqcoe1G298600, Aqcoe1G299600, Aqcoe1G301600, Aqcoe1G305400, Aqcoe1G307400, Aqcoe1G307600, Aqcoe1G308600, Aqcoe1G312900, Aqcoe1G313100, Aqcoe1G319000, Aqcoe1G319100, Aqcoe1G320500, Aqcoe1G321300, Aqcoe1G323500, Aqcoe1G323700, Aqcoe1G329900, Aqcoe1G330100, Aqcoe1G330700, Aqcoe1G331200, Aqcoe1G335600, Aqcoe1G342200, Aqcoe1G342300, Aqcoe1G343300, Aqcoe1G344600, Aqcoe1G345000,
Aqcoe1G345900, Aqcoe1G346900, Aqcoe1G347700, Aqcoe1G350900, Aqcoe1G351300, Aqcoe1G351900, Aqcoe1G352600, Aqcoe1G355000, Aqcoe1G356600, Aqcoe1G357000, Aqcoe1G360600, Aqcoe1G363500, Aqcoe1G363600, Aqcoe1G367600, Aqcoe1G369600, Aqcoe1G372600, Aqcoe1G373900, Aqcoe1G376500, Aqcoe1G377400, Aqcoe1G380200, Aqcoe1G380500, Aqcoe1G380900, Aqcoe1G381400, Aqcoe1G381500, Aqcoe1G382800,
Aqcoe1G382900, Aqcoe1G383900, Aqcoe1G388100, Aqcoe1G388300, Aqcoe1G389300, Aqcoe1G393100, Aqcoe1G394500, Aqcoe1G394600, Aqcoe1G395700, Aqcoe1G401500, Aqcoe1G403800, Aqcoe1G407300, Aqcoe1G409800, Aqcoe1G411300, Aqcoe1G414600, Aqcoe1G416000, Aqcoe1G416100, Aqcoe1G417900, Aqcoe1G420200, Aqcoe1G423500, Aqcoe1G426400, Aqcoe1G428400, Aqcoe1G435100, Aqcoe1G435200, Aqcoe1G436300,
Aqcoe1G440100, Aqcoe1G442400, Aqcoe1G448700, Aqcoe1G452500, Aqcoe1G452800, Aqcoe1G458700, Aqcoe1G464800, Aqcoe1G469500, Aqcoe1G472100, Aqcoe1G472200, Aqcoe1G473600, Aqcoe1G474000, Aqcoe1G474300, Aqcoe1G475500, Aqcoe1G475700, Aqcoe1G477400, Aqcoe1G478900, Aqcoe1G481200, Aqcoe1G481300, Aqcoe1G484900, Aqcoe1G485100, Aqcoe1G487400, Aqcoe1G488500, Aqcoe1G489400, Aqcoe1G489900,
Aqcoe1G492200, Aqcoe1G494900, Aqcoe1G497200, Aqcoe1G497800, Aqcoe1G497900, Aqcoe1G498200, Aqcoe1G498300, Aqcoe1G499100, Aqcoe1G500500, Aqcoe1G502700, Aqcoe1G502800, Aqcoe1G503600, Aqcoe2G000700, Aqcoe2G002300, Aqcoe2G002800, Aqcoe2G003800, Aqcoe2G003900, Aqcoe2G004200, Aqcoe2G005700, Aqcoe2G010200, Aqcoe2G012200, Aqcoe2G013600, Aqcoe2G016200, Aqcoe2G021700, Aqcoe2G026300,
Aqcoe2G033200, Aqcoe2G034000, Aqcoe2G036200, Aqcoe2G042300, Aqcoe2G042800, Aqcoe2G042900, Aqcoe2G047000, Aqcoe2G048900, Aqcoe2G049800, Aqcoe2G051700, Aqcoe2G052200, Aqcoe2G053600, Aqcoe2G053900, Aqcoe2G057400, Aqcoe2G058400, Aqcoe2G058500, Aqcoe2G060900, Aqcoe2G064300, Aqcoe2G066000, Aqcoe2G073400, Aqcoe2G076300, Aqcoe2G077500, Aqcoe2G082700, Aqcoe2G084300, Aqcoe2G093400,
Aqcoe2G097100, Aqcoe2G098800, Aqcoe2G100400, Aqcoe2G102000, Aqcoe2G102100, Aqcoe2G105200, Aqcoe2G105400, Aqcoe2G108000, Aqcoe2G108100, Aqcoe2G108700, Aqcoe2G111300, Aqcoe2G112200, Aqcoe2G113600, Aqcoe2G115500, Aqcoe2G120000, Aqcoe2G123000, Aqcoe2G123200, Aqcoe2G126700, Aqcoe2G129800, Aqcoe2G130700, Aqcoe2G131900, Aqcoe2G133300, Aqcoe2G133500, Aqcoe2G134900, Aqcoe2G135200,
Aqcoe2G135800, Aqcoe2G136000, Aqcoe2G136300, Aqcoe2G136600, Aqcoe2G137300, Aqcoe2G139500, Aqcoe2G142100, Aqcoe2G144600, Aqcoe2G147300, Aqcoe2G151400, Aqcoe2G153800, Aqcoe2G155600, Aqcoe2G156400, Aqcoe2G156500, Aqcoe2G159400, Aqcoe2G160100, Aqcoe2G160700, Aqcoe2G160800, Aqcoe2G162400, Aqcoe2G163500, Aqcoe2G166200, Aqcoe2G166300, Aqcoe2G166500, Aqcoe2G166900, Aqcoe2G167500,
Aqcoe2G170500, Aqcoe2G173300, Aqcoe2G175600, Aqcoe2G176500, Aqcoe2G177300, Aqcoe2G184100, Aqcoe2G184500, Aqcoe2G184700, Aqcoe2G184900, Aqcoe2G185000, Aqcoe2G186100, Aqcoe2G189900, Aqcoe2G192700, Aqcoe2G193000, Aqcoe2G195000, Aqcoe2G195800, Aqcoe2G196100, Aqcoe2G197300, Aqcoe2G198700, Aqcoe2G199000, Aqcoe2G201300, Aqcoe2G201400, Aqcoe2G206600, Aqcoe2G210100, Aqcoe2G210200,
Aqcoe2G211800, Aqcoe2G212800, Aqcoe2G214600, Aqcoe2G217300, Aqcoe2G221600, Aqcoe2G222100, Aqcoe2G222900, Aqcoe2G224400, Aqcoe2G224500, Aqcoe2G225700, Aqcoe2G229400, Aqcoe2G234000, Aqcoe2G236500, Aqcoe2G236900, Aqcoe2G240400, Aqcoe2G240700, Aqcoe2G244700, Aqcoe2G248100, Aqcoe2G250500, Aqcoe2G253300, Aqcoe2G256100, Aqcoe2G256700, Aqcoe2G258600, Aqcoe2G260900, Aqcoe2G267400,
Aqcoe2G268600, Aqcoe2G268900, Aqcoe2G273400, Aqcoe2G274900, Aqcoe2G281000, Aqcoe2G289600, Aqcoe2G290500, Aqcoe2G292300, Aqcoe2G293500, Aqcoe2G296600, Aqcoe2G297400, Aqcoe2G297500, Aqcoe2G298500, Aqcoe2G305300, Aqcoe2G307300, Aqcoe2G308900, Aqcoe2G314800, Aqcoe2G317800, Aqcoe2G320400, Aqcoe2G320900, Aqcoe2G323100, Aqcoe2G323800, Aqcoe2G324000, Aqcoe2G324100, Aqcoe2G329500,
Aqcoe2G329700, Aqcoe2G332100, Aqcoe2G336600, Aqcoe2G337200, Aqcoe2G337800, Aqcoe2G337900, Aqcoe2G339000, Aqcoe2G343000, Aqcoe2G343100, Aqcoe2G343600, Aqcoe2G346900, Aqcoe2G350200, Aqcoe2G351200, Aqcoe2G354000, Aqcoe2G355400, Aqcoe2G355600, Aqcoe2G355900, Aqcoe2G356600, Aqcoe2G358600, Aqcoe2G360300, Aqcoe2G360700, Aqcoe2G361400, Aqcoe2G361800, Aqcoe2G364900, Aqcoe2G365100,
Aqcoe2G367200, Aqcoe2G367300, Aqcoe2G368100, Aqcoe2G369800, Aqcoe2G373200, Aqcoe2G373300, Aqcoe2G377600, Aqcoe2G381000, Aqcoe2G381800, Aqcoe2G386600, Aqcoe2G386700, Aqcoe2G387400, Aqcoe2G388300, Aqcoe2G392700, Aqcoe2G393400, Aqcoe2G393600, Aqcoe2G398000, Aqcoe2G399700, Aqcoe2G401700, Aqcoe2G406300, Aqcoe2G411000, Aqcoe2G411200, Aqcoe2G412900, Aqcoe2G414100, Aqcoe2G414500,
Aqcoe2G415300, Aqcoe2G415400, Aqcoe2G415600, Aqcoe2G418700, Aqcoe2G421600, Aqcoe2G422000, Aqcoe2G428100, Aqcoe2G428700, Aqcoe2G429400, Aqcoe2G431500, Aqcoe2G431600, Aqcoe2G434200, Aqcoe2G434400, Aqcoe2G436500, Aqcoe2G436700, Aqcoe2G437600, Aqcoe2G438100, Aqcoe2G438500, Aqcoe2G438800, Aqcoe3G002700, Aqcoe3G008100, Aqcoe3G008400, Aqcoe3G009000, Aqcoe3G009200, Aqcoe3G009600,
Aqcoe3G010000, Aqcoe3G010100, Aqcoe3G011100, Aqcoe3G012100, Aqcoe3G012700, Aqcoe3G012900, Aqcoe3G013200, Aqcoe3G014000, Aqcoe3G014200, Aqcoe3G017900, Aqcoe3G020100, Aqcoe3G021300, Aqcoe3G021500, Aqcoe3G021600, Aqcoe3G024300, Aqcoe3G026000, Aqcoe3G026600, Aqcoe3G027200, Aqcoe3G027300, Aqcoe3G033200, Aqcoe3G033900, Aqcoe3G035300, Aqcoe3G043200, Aqcoe3G044800, Aqcoe3G045200,
Aqcoe3G049400, Aqcoe3G051200, Aqcoe3G051600, Aqcoe3G054700, Aqcoe3G061300, Aqcoe3G064000, Aqcoe3G064800, Aqcoe3G067900, Aqcoe3G068000, Aqcoe3G068500, Aqcoe3G069500, Aqcoe3G069700, Aqcoe3G073200, Aqcoe3G076400, Aqcoe3G079900, Aqcoe3G081600, Aqcoe3G084200, Aqcoe3G093400, Aqcoe3G098000, Aqcoe3G098300, Aqcoe3G098900, Aqcoe3G099900, Aqcoe3G100900, Aqcoe3G101600, Aqcoe3G102900,
Aqcoe3G104400, Aqcoe3G105400, Aqcoe3G107500, Aqcoe3G107800, Aqcoe3G108000, Aqcoe3G108600, Aqcoe3G108700, Aqcoe3G109400, Aqcoe3G111800, Aqcoe3G118000, Aqcoe3G119300, Aqcoe3G120000, Aqcoe3G120500, Aqcoe3G123900, Aqcoe3G124500, Aqcoe3G128000, Aqcoe3G130600, Aqcoe3G130700, Aqcoe3G132400, Aqcoe3G135200, Aqcoe3G135400, Aqcoe3G136000, Aqcoe3G136600, Aqcoe3G141000, Aqcoe3G143500,
Aqcoe3G143800, Aqcoe3G144800, Aqcoe3G145500, Aqcoe3G148800, Aqcoe3G149300, Aqcoe3G151100, Aqcoe3G151400, Aqcoe3G151900, Aqcoe3G152000, Aqcoe3G157800, Aqcoe3G159900, Aqcoe3G163900, Aqcoe3G165300, Aqcoe3G165900, Aqcoe3G166400, Aqcoe3G170400, Aqcoe3G170500, Aqcoe3G173400, Aqcoe3G173500, Aqcoe3G180800, Aqcoe3G183400, Aqcoe3G188500, Aqcoe3G188900, Aqcoe3G189200, Aqcoe3G190100,
Aqcoe3G190200, Aqcoe3G191500, Aqcoe3G191600, Aqcoe3G194500, Aqcoe3G194700, Aqcoe3G195300, Aqcoe3G197100, Aqcoe3G197600, Aqcoe3G198600, Aqcoe3G200700, Aqcoe3G200800, Aqcoe3G201200, Aqcoe3G201300, Aqcoe3G203700, Aqcoe3G204600, Aqcoe3G206100, Aqcoe3G206300, Aqcoe3G207000, Aqcoe3G207500, Aqcoe3G208800, Aqcoe3G209500, Aqcoe3G209900, Aqcoe3G212000, Aqcoe3G215600, Aqcoe3G218200,
Aqcoe3G222500, Aqcoe3G223500, Aqcoe3G223600, Aqcoe3G225800, Aqcoe3G226000, Aqcoe3G226300, Aqcoe3G227700, Aqcoe3G228900, Aqcoe3G230600, Aqcoe3G231300, Aqcoe3G233300, Aqcoe3G234900, Aqcoe3G235900, Aqcoe3G239800, Aqcoe3G245500, Aqcoe3G252600, Aqcoe3G255600, Aqcoe3G256200, Aqcoe3G258400, Aqcoe3G258800, Aqcoe3G260300, Aqcoe3G261100, Aqcoe3G265100, Aqcoe3G272700, Aqcoe3G273600,
Aqcoe3G277000, Aqcoe3G280200, Aqcoe3G282700, Aqcoe3G288600, Aqcoe3G290600, Aqcoe3G292100, Aqcoe3G292500, Aqcoe3G293000, Aqcoe3G294800, Aqcoe3G295000, Aqcoe3G295500, Aqcoe3G295900, Aqcoe3G296700, Aqcoe3G297000, Aqcoe3G299500, Aqcoe3G299600, Aqcoe3G302800, Aqcoe3G306700, Aqcoe3G306800, Aqcoe3G309000, Aqcoe3G313300, Aqcoe3G313500, Aqcoe3G314200, Aqcoe3G316900, Aqcoe3G318300,
Aqcoe3G322000, Aqcoe3G322100, Aqcoe3G322200, Aqcoe3G326800, Aqcoe3G327900, Aqcoe3G328500, Aqcoe3G330000, Aqcoe3G334100, Aqcoe3G335500, Aqcoe3G337700, Aqcoe3G338100, Aqcoe3G339200, Aqcoe3G339400, Aqcoe3G341800, Aqcoe3G342100, Aqcoe3G349900, Aqcoe3G353100, Aqcoe3G356200, Aqcoe3G359800, Aqcoe3G360400, Aqcoe3G363400, Aqcoe3G363800, Aqcoe3G365100, Aqcoe3G367700, Aqcoe3G368200,
Aqcoe3G372300, Aqcoe3G375300, Aqcoe3G378300, Aqcoe3G382400, Aqcoe3G385900, Aqcoe3G388200, Aqcoe3G393700, Aqcoe3G396700, Aqcoe3G399800, Aqcoe3G400700, Aqcoe3G401400, Aqcoe3G406500, Aqcoe3G406600, Aqcoe3G407100, Aqcoe3G408300, Aqcoe3G417700, Aqcoe3G417800, Aqcoe3G418900, Aqcoe3G419000, Aqcoe3G419700, Aqcoe3G422000, Aqcoe3G422500, Aqcoe3G423400, Aqcoe3G424500, Aqcoe3G428700,
Aqcoe3G429800, Aqcoe3G429900, Aqcoe3G430000, Aqcoe3G431400, Aqcoe3G431500, Aqcoe3G434500, Aqcoe3G437100, Aqcoe3G437500, Aqcoe3G438100, Aqcoe3G439500, Aqcoe3G442200, Aqcoe3G442600, Aqcoe3G442900, Aqcoe3G443700, Aqcoe3G444900, Aqcoe4G000500, Aqcoe4G001100, Aqcoe4G001700, Aqcoe4G002600, Aqcoe4G007500, Aqcoe4G007700, Aqcoe4G007800, Aqcoe4G009800, Aqcoe4G009900, Aqcoe4G013200,
Aqcoe4G019100, Aqcoe4G019300, Aqcoe4G020000, Aqcoe4G021900, Aqcoe4G022600, Aqcoe4G024700, Aqcoe4G024800, Aqcoe4G025300, Aqcoe4G028400, Aqcoe4G030000, Aqcoe4G031700, Aqcoe4G032500, Aqcoe4G033500, Aqcoe4G033700, Aqcoe4G035500, Aqcoe4G038800, Aqcoe4G040100, Aqcoe4G040200, Aqcoe4G043700, Aqcoe4G046000, Aqcoe4G046200, Aqcoe4G054100, Aqcoe4G054500, Aqcoe4G062400, Aqcoe4G067300,
Aqcoe4G067500, Aqcoe4G071000, Aqcoe4G072400, Aqcoe4G072500, Aqcoe4G072600, Aqcoe4G074200, Aqcoe4G075000, Aqcoe4G078600, Aqcoe4G083200, Aqcoe4G083900, Aqcoe4G090000, Aqcoe4G091500, Aqcoe4G091900, Aqcoe4G092000, Aqcoe4G099100, Aqcoe4G099500, Aqcoe4G101000, Aqcoe4G103000, Aqcoe4G107400, Aqcoe4G113200, Aqcoe4G115900, Aqcoe4G116600, Aqcoe4G119000, Aqcoe4G119900, Aqcoe4G123600,
Aqcoe4G125500, Aqcoe4G125600, Aqcoe4G126400, Aqcoe4G128300, Aqcoe4G128500, Aqcoe4G128700, Aqcoe4G130000, Aqcoe4G133600, Aqcoe4G138100, Aqcoe4G139500, Aqcoe4G140600, Aqcoe4G140700, Aqcoe4G142000, Aqcoe4G143400, Aqcoe4G147000, Aqcoe4G150400, Aqcoe4G150700, Aqcoe4G152000, Aqcoe4G152200, Aqcoe4G152900, Aqcoe4G153300, Aqcoe4G154300, Aqcoe4G156200, Aqcoe4G159600, Aqcoe4G161600,
Aqcoe4G162900, Aqcoe4G163000, Aqcoe4G167200, Aqcoe4G167400, Aqcoe4G167500, Aqcoe4G169100, Aqcoe4G170300, Aqcoe4G170800, Aqcoe4G173700, Aqcoe4G175300, Aqcoe4G177700, Aqcoe4G178000, Aqcoe4G181100, Aqcoe4G182200, Aqcoe4G183500, Aqcoe4G183800, Aqcoe4G183900, Aqcoe4G185400, Aqcoe4G187800, Aqcoe4G188100, Aqcoe4G190400, Aqcoe4G191400, Aqcoe4G194200, Aqcoe4G194400, Aqcoe4G197300,
Aqcoe4G197800, Aqcoe4G198800, Aqcoe4G200100, Aqcoe4G204000, Aqcoe4G206100, Aqcoe4G207300, Aqcoe4G207800, Aqcoe4G208100, Aqcoe4G208600, Aqcoe4G216000, Aqcoe4G217000, Aqcoe4G217600, Aqcoe4G218200, Aqcoe4G219000, Aqcoe4G219200, Aqcoe4G229100, Aqcoe4G230200, Aqcoe4G231000, Aqcoe4G231700, Aqcoe4G234600, Aqcoe4G235200, Aqcoe4G235500, Aqcoe4G237800, Aqcoe4G238500, Aqcoe4G238900,
Aqcoe4G239400, Aqcoe4G240800, Aqcoe4G240900, Aqcoe4G245200, Aqcoe4G246100, Aqcoe4G247100, Aqcoe4G256200, Aqcoe4G258000, Aqcoe4G263500, Aqcoe4G263900, Aqcoe4G265600, Aqcoe4G265800, Aqcoe4G266300, Aqcoe4G270000, Aqcoe4G270800, Aqcoe4G271600, Aqcoe4G277800, Aqcoe4G280500, Aqcoe4G284100, Aqcoe4G286100, Aqcoe4G288300, Aqcoe4G289700, Aqcoe4G299800, Aqcoe4G302000, Aqcoe4G305600,
Aqcoe4G305700, Aqcoe4G308100, Aqcoe4G308300, Aqcoe4G308500, Aqcoe4G310500, Aqcoe4G313400, Aqcoe4G313600, Aqcoe4G313900, Aqcoe5G000700, Aqcoe5G000900, Aqcoe5G001500, Aqcoe5G003600, Aqcoe5G004700, Aqcoe5G005000, Aqcoe5G005100, Aqcoe5G006500, Aqcoe5G007700, Aqcoe5G009200, Aqcoe5G009300, Aqcoe5G010500, Aqcoe5G010700, Aqcoe5G011800, Aqcoe5G012200, Aqcoe5G014000, Aqcoe5G015800,
Aqcoe5G023500, Aqcoe5G026300, Aqcoe5G027400, Aqcoe5G028100, Aqcoe5G029900, Aqcoe5G030000, Aqcoe5G036500, Aqcoe5G036800, Aqcoe5G039700, Aqcoe5G040100, Aqcoe5G043900, Aqcoe5G044800, Aqcoe5G046700, Aqcoe5G047900, Aqcoe5G049100, Aqcoe5G049400, Aqcoe5G050600, Aqcoe5G050700, Aqcoe5G051700, Aqcoe5G055700, Aqcoe5G057500, Aqcoe5G057700, Aqcoe5G060100, Aqcoe5G065100, Aqcoe5G069400,
Aqcoe5G073000, Aqcoe5G075800, Aqcoe5G076700, Aqcoe5G079100, Aqcoe5G079500, Aqcoe5G079700, Aqcoe5G080900, Aqcoe5G081200, Aqcoe5G083000, Aqcoe5G085000, Aqcoe5G088500, Aqcoe5G091000, Aqcoe5G092700, Aqcoe5G094000, Aqcoe5G096300, Aqcoe5G097700, Aqcoe5G097800, Aqcoe5G100000, Aqcoe5G102100, Aqcoe5G102200, Aqcoe5G103400, Aqcoe5G103500, Aqcoe5G104000, Aqcoe5G105400, Aqcoe5G105600,
Aqcoe5G105700, Aqcoe5G105900, Aqcoe5G106300, Aqcoe5G107800, Aqcoe5G111400, Aqcoe5G113500, Aqcoe5G117800, Aqcoe5G118000, Aqcoe5G118500, Aqcoe5G120000, Aqcoe5G121700, Aqcoe5G123300, Aqcoe5G126800, Aqcoe5G128500, Aqcoe5G128700, Aqcoe5G130600, Aqcoe5G131900, Aqcoe5G139400, Aqcoe5G143700, Aqcoe5G144400, Aqcoe5G146000, Aqcoe5G146500, Aqcoe5G146700, Aqcoe5G147500, Aqcoe5G149400,
Aqcoe5G157400, Aqcoe5G164000, Aqcoe5G164900, Aqcoe5G165200, Aqcoe5G167300, Aqcoe5G167400, Aqcoe5G171000, Aqcoe5G171600, Aqcoe5G173200, Aqcoe5G175000, Aqcoe5G178000, Aqcoe5G180900, Aqcoe5G182000, Aqcoe5G182400, Aqcoe5G184600, Aqcoe5G184800, Aqcoe5G184900, Aqcoe5G186500, Aqcoe5G188100, Aqcoe5G190400, Aqcoe5G192300, Aqcoe5G193700, Aqcoe5G194600, Aqcoe5G195200, Aqcoe5G195500,
Aqcoe5G197000, Aqcoe5G201500, Aqcoe5G202400, Aqcoe5G202800, Aqcoe5G206000, Aqcoe5G206900, Aqcoe5G207600, Aqcoe5G211800, Aqcoe5G213400, Aqcoe5G214100, Aqcoe5G215400, Aqcoe5G223000, Aqcoe5G223100, Aqcoe5G224700, Aqcoe5G226000, Aqcoe5G226300, Aqcoe5G226900, Aqcoe5G227000, Aqcoe5G227100, Aqcoe5G230400, Aqcoe5G233000, Aqcoe5G233600, Aqcoe5G233900, Aqcoe5G234400, Aqcoe5G234500,
Aqcoe5G237500, Aqcoe5G241200, Aqcoe5G244200, Aqcoe5G244400, Aqcoe5G247800, Aqcoe5G249000, Aqcoe5G252200, Aqcoe5G253000, Aqcoe5G253900, Aqcoe5G257200, Aqcoe5G259900, Aqcoe5G262200, Aqcoe5G265900, Aqcoe5G266000, Aqcoe5G266500, Aqcoe5G269800, Aqcoe5G270900, Aqcoe5G272200, Aqcoe5G275100, Aqcoe5G279600, Aqcoe5G279700, Aqcoe5G279800, Aqcoe5G279900, Aqcoe5G280000, Aqcoe5G281600,
Aqcoe5G282300, Aqcoe5G283300, Aqcoe5G284100, Aqcoe5G284900, Aqcoe5G287500, Aqcoe5G292700, Aqcoe5G292800, Aqcoe5G294000, Aqcoe5G294700, Aqcoe5G295000, Aqcoe5G296900, Aqcoe5G304500, Aqcoe5G305500, Aqcoe5G308300, Aqcoe5G309100, Aqcoe5G310300, Aqcoe5G310800, Aqcoe5G312600, Aqcoe5G313000, Aqcoe5G314900, Aqcoe5G315500, Aqcoe5G318200, Aqcoe5G319400, Aqcoe5G324400, Aqcoe5G325000,
Aqcoe5G329700, Aqcoe5G330300, Aqcoe5G333500, Aqcoe5G333900, Aqcoe5G342500, Aqcoe5G350100, Aqcoe5G350400, Aqcoe5G351800, Aqcoe5G352100, Aqcoe5G353300, Aqcoe5G353700, Aqcoe5G354100, Aqcoe5G356100, Aqcoe5G357500, Aqcoe5G358400, Aqcoe5G359600, Aqcoe5G361000, Aqcoe5G361200, Aqcoe5G363500, Aqcoe5G366200, Aqcoe5G366300, Aqcoe5G366900, Aqcoe5G367500, Aqcoe5G369800, Aqcoe5G369900,
Aqcoe5G375300, Aqcoe5G375500, Aqcoe5G375700, Aqcoe5G380300, Aqcoe5G380900, Aqcoe5G388100, Aqcoe5G393800, Aqcoe5G395400, Aqcoe5G395700, Aqcoe5G397300, Aqcoe5G398700, Aqcoe5G401500, Aqcoe5G401700, Aqcoe5G404200, Aqcoe5G410700, Aqcoe5G411300, Aqcoe5G416200, Aqcoe5G416600, Aqcoe5G418600, Aqcoe5G421500, Aqcoe5G427100, Aqcoe5G427200, Aqcoe5G435500, Aqcoe5G437500, Aqcoe5G437600,
Aqcoe5G442000, Aqcoe5G443600, Aqcoe5G444700, Aqcoe5G445000, Aqcoe5G457200, Aqcoe5G458500, Aqcoe5G459600, Aqcoe5G461700, Aqcoe5G462600, Aqcoe5G464400, Aqcoe5G465100, Aqcoe5G466000, Aqcoe5G469000, Aqcoe5G470700, Aqcoe5G471600, Aqcoe5G472800, Aqcoe5G472900, Aqcoe5G475700, Aqcoe5G475900, Aqcoe5G476400, Aqcoe5G477300, Aqcoe5G477800, Aqcoe5G478500, Aqcoe6G001900, Aqcoe6G002100,
Aqcoe6G003000, Aqcoe6G003600, Aqcoe6G004200, Aqcoe6G004600, Aqcoe6G005300, Aqcoe6G005900, Aqcoe6G006400, Aqcoe6G008300, Aqcoe6G008400, Aqcoe6G008800, Aqcoe6G009400, Aqcoe6G009500, Aqcoe6G014100, Aqcoe6G015300, Aqcoe6G015400, Aqcoe6G015500, Aqcoe6G015600, Aqcoe6G016600, Aqcoe6G016700, Aqcoe6G018000, Aqcoe6G021900, Aqcoe6G023200, Aqcoe6G024300, Aqcoe6G024700, Aqcoe6G026000,
Aqcoe6G027000, Aqcoe6G028000, Aqcoe6G037400, Aqcoe6G045100, Aqcoe6G047600, Aqcoe6G047800, Aqcoe6G050200, Aqcoe6G055800, Aqcoe6G056000, Aqcoe6G056400, Aqcoe6G059600, Aqcoe6G060300, Aqcoe6G061800, Aqcoe6G062900, Aqcoe6G066800, Aqcoe6G068200, Aqcoe6G070200, Aqcoe6G073300, Aqcoe6G074700, Aqcoe6G077300, Aqcoe6G080000, Aqcoe6G086500, Aqcoe6G086600, Aqcoe6G090100, Aqcoe6G090300,
Aqcoe6G094200, Aqcoe6G095500, Aqcoe6G095600, Aqcoe6G095700, Aqcoe6G096700, Aqcoe6G099100, Aqcoe6G099600, Aqcoe6G100700, Aqcoe6G102100, Aqcoe6G106400, Aqcoe6G106500, Aqcoe6G108100, Aqcoe6G108500, Aqcoe6G108700, Aqcoe6G111400, Aqcoe6G111500, Aqcoe6G112000, Aqcoe6G114300, Aqcoe6G115200, Aqcoe6G117000, Aqcoe6G118100, Aqcoe6G120400, Aqcoe6G121100, Aqcoe6G121300, Aqcoe6G122300,
Aqcoe6G122400, Aqcoe6G124600, Aqcoe6G128300, Aqcoe6G129300, Aqcoe6G129400, Aqcoe6G133200, Aqcoe6G135300, Aqcoe6G135800, Aqcoe6G136200, Aqcoe6G136600, Aqcoe6G137000, Aqcoe6G142700, Aqcoe6G155800, Aqcoe6G161000, Aqcoe6G165000, Aqcoe6G168100, Aqcoe6G168500, Aqcoe6G168600, Aqcoe6G171600, Aqcoe6G171700, Aqcoe6G173300, Aqcoe6G173600, Aqcoe6G176800, Aqcoe6G177200, Aqcoe6G182400,
Aqcoe6G183300, Aqcoe6G183400, Aqcoe6G183600, Aqcoe6G183800, Aqcoe6G184600, Aqcoe6G189500, Aqcoe6G190100, Aqcoe6G192400, Aqcoe6G194300, Aqcoe6G194400, Aqcoe6G199800, Aqcoe6G207700, Aqcoe6G208000, Aqcoe6G208700, Aqcoe6G209500, Aqcoe6G209900, Aqcoe6G212300, Aqcoe6G214000, Aqcoe6G214200, Aqcoe6G217400, Aqcoe6G220000, Aqcoe6G222600, Aqcoe6G223600, Aqcoe6G224200, Aqcoe6G227600,
Aqcoe6G235200, Aqcoe6G246000, Aqcoe6G247200, Aqcoe6G247900, Aqcoe6G250700, Aqcoe6G251400, Aqcoe6G254500, Aqcoe6G255000, Aqcoe6G257700, Aqcoe6G258100, Aqcoe6G259700, Aqcoe6G261300, Aqcoe6G261600, Aqcoe6G263500, Aqcoe6G264100, Aqcoe6G265200, Aqcoe6G265700, Aqcoe6G269900, Aqcoe6G272000, Aqcoe6G272300, Aqcoe6G273300, Aqcoe6G279100, Aqcoe6G279300, Aqcoe6G280200, Aqcoe6G283500,
Aqcoe6G285200, Aqcoe6G285300, Aqcoe6G286600, Aqcoe6G286900, Aqcoe6G288700, Aqcoe6G291300, Aqcoe6G291500, Aqcoe6G293400, Aqcoe6G296000, Aqcoe6G296200, Aqcoe6G299200, Aqcoe6G301100, Aqcoe6G301400, Aqcoe6G301700, Aqcoe6G301800, Aqcoe6G303500, Aqcoe6G303600, Aqcoe6G303900, Aqcoe6G306400, Aqcoe6G306500, Aqcoe6G307100, Aqcoe6G307300, Aqcoe6G312700, Aqcoe6G313500, Aqcoe6G314800,
Aqcoe6G315200, Aqcoe6G316900, Aqcoe6G318400, Aqcoe6G318700, Aqcoe6G320600, Aqcoe6G320700, Aqcoe6G321600, Aqcoe6G321700, Aqcoe6G323900, Aqcoe6G324100, Aqcoe6G324800, Aqcoe6G325700, Aqcoe6G326100, Aqcoe6G326200, Aqcoe6G327300, Aqcoe6G328200, Aqcoe6G328600, Aqcoe6G328700, Aqcoe7G000300, Aqcoe7G000700, Aqcoe7G001500, Aqcoe7G001700, Aqcoe7G002700, Aqcoe7G003000, Aqcoe7G003200,
Aqcoe7G003400, Aqcoe7G005700, Aqcoe7G005800, Aqcoe7G007100, Aqcoe7G009300, Aqcoe7G013500, Aqcoe7G013600, Aqcoe7G014600, Aqcoe7G016000, Aqcoe7G018000, Aqcoe7G018100, Aqcoe7G018300, Aqcoe7G019100, Aqcoe7G024600, Aqcoe7G024800, Aqcoe7G027400, Aqcoe7G029300, Aqcoe7G032000, Aqcoe7G032400, Aqcoe7G034300, Aqcoe7G036000, Aqcoe7G036100, Aqcoe7G036500, Aqcoe7G036600, Aqcoe7G041500,
Aqcoe7G043200, Aqcoe7G043700, Aqcoe7G044300, Aqcoe7G046600, Aqcoe7G047600, Aqcoe7G048300, Aqcoe7G048500, Aqcoe7G048800, Aqcoe7G050600, Aqcoe7G052000, Aqcoe7G052700, Aqcoe7G054200, Aqcoe7G056000, Aqcoe7G056300, Aqcoe7G057900, Aqcoe7G059100, Aqcoe7G063100, Aqcoe7G065100, Aqcoe7G065300, Aqcoe7G065600, Aqcoe7G073000, Aqcoe7G073800, Aqcoe7G074200, Aqcoe7G076900, Aqcoe7G077900,
Aqcoe7G079100, Aqcoe7G081100, Aqcoe7G082900, Aqcoe7G084100, Aqcoe7G087900, Aqcoe7G090300, Aqcoe7G091800, Aqcoe7G096500, Aqcoe7G099900, Aqcoe7G100400, Aqcoe7G104900, Aqcoe7G106600, Aqcoe7G107000, Aqcoe7G107100, Aqcoe7G108700, Aqcoe7G108900, Aqcoe7G109000, Aqcoe7G110600, Aqcoe7G111500, Aqcoe7G111600, Aqcoe7G116700, Aqcoe7G117100, Aqcoe7G120200, Aqcoe7G120300, Aqcoe7G120700,
Aqcoe7G121900, Aqcoe7G122400, Aqcoe7G122500, Aqcoe7G125400, Aqcoe7G129400, Aqcoe7G130200, Aqcoe7G133400, Aqcoe7G133700, Aqcoe7G137700, Aqcoe7G138300, Aqcoe7G138400, Aqcoe7G143700, Aqcoe7G147800, Aqcoe7G148600, Aqcoe7G151400, Aqcoe7G151500, Aqcoe7G151800, Aqcoe7G154000, Aqcoe7G154100, Aqcoe7G154600, Aqcoe7G155700, Aqcoe7G157900, Aqcoe7G159900, Aqcoe7G162100, Aqcoe7G165900,
Aqcoe7G167700, Aqcoe7G172500, Aqcoe7G174700, Aqcoe7G175800, Aqcoe7G181700, Aqcoe7G182400, Aqcoe7G182500, Aqcoe7G183100, Aqcoe7G184000, Aqcoe7G186200, Aqcoe7G187600, Aqcoe7G187800, Aqcoe7G190900, Aqcoe7G192500, Aqcoe7G197300, Aqcoe7G198600, Aqcoe7G198700, Aqcoe7G201000, Aqcoe7G202800, Aqcoe7G202900, Aqcoe7G203000, Aqcoe7G203300, Aqcoe7G207100, Aqcoe7G209500, Aqcoe7G210500,
Aqcoe7G211800, Aqcoe7G212800, Aqcoe7G213000, Aqcoe7G215100, Aqcoe7G215500, Aqcoe7G216400, Aqcoe7G216700, Aqcoe7G220800, Aqcoe7G221900, Aqcoe7G222200, Aqcoe7G223400, Aqcoe7G223900, Aqcoe7G225200, Aqcoe7G230000, Aqcoe7G231500, Aqcoe7G231600, Aqcoe7G238900, Aqcoe7G239500, Aqcoe7G239800, Aqcoe7G245200, Aqcoe7G245300, Aqcoe7G247100, Aqcoe7G247300, Aqcoe7G248800, Aqcoe7G249600,
Aqcoe7G252000, Aqcoe7G252900, Aqcoe7G253200, Aqcoe7G254000, Aqcoe7G254100, Aqcoe7G254200, Aqcoe7G254600, Aqcoe7G255900, Aqcoe7G259700, Aqcoe7G260600, Aqcoe7G273100, Aqcoe7G273300, Aqcoe7G273600, Aqcoe7G275000, Aqcoe7G275400, Aqcoe7G276700, Aqcoe7G280100, Aqcoe7G282300, Aqcoe7G282900, Aqcoe7G286500, Aqcoe7G289700, Aqcoe7G291100, Aqcoe7G296300, Aqcoe7G296400, Aqcoe7G298500,
Aqcoe7G303200, Aqcoe7G309500, Aqcoe7G309600, Aqcoe7G314700, Aqcoe7G325200, Aqcoe7G326800, Aqcoe7G327000, Aqcoe7G327600, Aqcoe7G332100, Aqcoe7G334200, Aqcoe7G334300, Aqcoe7G336300, Aqcoe7G336700, Aqcoe7G339200, Aqcoe7G340200, Aqcoe7G343100, Aqcoe7G343800, Aqcoe7G344600, Aqcoe7G346100, Aqcoe7G346300, Aqcoe7G347500, Aqcoe7G349200, Aqcoe7G359400, Aqcoe7G359900, Aqcoe7G360000,
Aqcoe7G364100, Aqcoe7G364600, Aqcoe7G365300, Aqcoe7G365900, Aqcoe7G367600, Aqcoe7G368600, Aqcoe7G369500, Aqcoe7G370300, Aqcoe7G372900, Aqcoe7G375600, Aqcoe7G376200, Aqcoe7G384100, Aqcoe7G385600, Aqcoe7G386300, Aqcoe7G386700, Aqcoe7G388500, Aqcoe7G391400, Aqcoe7G394000, Aqcoe7G394200, Aqcoe7G396500, Aqcoe7G398600, Aqcoe7G402400, Aqcoe7G406500, Aqcoe7G406600, Aqcoe7G409300,
Aqcoe7G410800, Aqcoe7G411300, Aqcoe7G412400, Aqcoe7G412500, Aqcoe7G412600, Aqcoe7G413200, Aqcoe7G414300, Aqcoe7G416500, Aqcoe7G418500, Aqcoe7G418900, Aqcoe7G419000, Aqcoe7G421100, Aqcoe7G421200, Aqcoe7G421400, Aqcoe7G424200, Aqcoe7G426700, Aqcoe7G426800, Aqcoe7G430900, Aqcoe7G432700, Aqcoe7G434500, Aqcoe7G436900, Aqcoe7G437400, Aqcoe7G437500, Aqcoe7G438000, Aqcoe7G439300,
Aqcoe7G441200, Aqcoe7G442200, Aqcoe7G442700, Aqcoe7G442900, Aqcoe7G443400

Regulon: Aqcoe6G145900 targets
